Pathway: Morphine addiction - Nyctereutes procyonoides (raccoon dog)
KEGG pathway npo05032
Organism: Nyctereutes procyonoides (raccoon dog) (Eukaryotes > Animals > Mammals > Carnivora)
Derived from the reference map by orthology, which does not show that the pathway is active here.
Class: Human Diseases > Substance dependence

Interactions and regulation (reference wiring, genes placed by orthology)
* Key: -> activation, -| inhibition, => induced expression, =| repressed expression, --- binding, -+- dissociation, ..> indirect effect, -/- lost interaction, ... state change.
* 4-Aminobutanoate -> GABRA1 group (GABRA1, GABRA6, GABRA5, GABRA3, GABRA4, GABRA2, GABRB2, GABRB3, GABRB1, GABRG2, GABRG3, GABRG1, GABRD, GABRE, GABRQ, GABRP, GABRR3, GABRR1, GABRR2); GABBR2
* GABBR2 -> GNAI1 group (GNAI1, GNAI3, GNAI2, GNAO1, GNB1, GNB2, GNB3, GNB4, GNB5, GNG2, GNG3, GNG4, GNG5, GNG7, GNG8, GNG10, GNG11, GNG12, GNG14, GNG13, GNGT1, GNGT2, 129520847 [GNG5])
* GNAI1 group -> KCNJ6
* Morphine sulfate (USP)/Morphine hydrochloride hydrate (JP19)/Morphine (BAN) -> OPRM1
* OPRM1 -> GNAI1 group
* GNAI1 group -> KCNJ3 group (KCNJ3, KCNJ6, KCNJ9, KCNJ5)
* GNAI1 group -| ADCY2 group (ADCY2, ADCY3, ADCY4, ADCY5, ADCY6, ADCY7, ADCY8, ADCY9, 129515724 [ADCY1], 129516202 [ADCY1]); CACNA1A/CACNA1B
* ADCY2 group -> 3',5'-Cyclic AMP
* 3',5'-Cyclic AMP -> PRKACB/PRKACA
* GRK2 group (GRK2, GRK3, GRK6, GRK4, GRK5) -> OPRM1 (phosphorylation)
* OPRM1 -> GNAS/129497848 [GNAS]/129512833 [GNAS]
* GNAI1 group -> ADCY2 group
* PRKACB/PRKACA -> GNAI1 group (phosphorylation)
* GNAS/129497848 [GNAS]/129512833 [GNAS] -> ADCY2 group
* Dopamine -> DRD1
* DRD1 -> GNAS/129497848 [GNAS]/129512833 [GNAS]
* ARRB2/ARRB1 --- OPRM1
* PRKCA/PRKCB/PRKCG -> ADCY2 group
* PRKCA/PRKCB/PRKCG -> GNAI1 group (phosphorylation)
* Adenosine -> ADORA1

Genes
* GRK2 (129502957): beta-adrenergic-receptor kinase [K00910; EC 2.7.11.15]
* GRK3 (129507881): beta-adrenergic-receptor kinase [K00910; EC 2.7.11.15]
* PRKCA (129494612): protein kinase C alpha type [K02677; EC 2.7.11.13]
* DRD1 (129509757): D(1A) dopamine receptor [K04144]
* OPRM1 (129499790): LOW QUALITY PROTEIN: mu-type opioid receptor [K04215]
* ADORA1 (129505743): adenosine receptor A1 isoform X1 [K04265]
* CACNA1A (129522364): voltage-dependent P/Q-type calcium channel subunit alpha-1A isoform X1 [K04344]
* PRKACB (129519960): cAMP-dependent protein kinase catalytic subunit beta isoform X1 [K04345; EC 2.7.11.11]
* PRKACA (129521768): cAMP-dependent protein kinase catalytic subunit alpha isoform X1 [K04345; EC 2.7.11.11]
* GNG12 (129519244): guanine nucleotide-binding protein G(I)/G(S)/G(O) subunit gamma-12 [K04347]
* GNG14 (129521436): putative guanine nucleotide-binding protein G(I)/G(S)/G(O) subunit gamma-14 [K04347]
* ARRB2 (129497145): beta-arrestin-2 isoform X1 [K04439]
* ARRB1 (129506668): beta-arrestin-1 isoform X1 [K04439]
* GNAO1 (129513852): guanine nucleotide-binding protein G(o) subunit alpha isoform X1 [K04534]
* GNB1 (129497735): guanine nucleotide-binding protein G(I)/G(S)/G(T) subunit beta-1 [K04536]
* GNB2 (129520313): guanine nucleotide-binding protein G(I)/G(S)/G(T) subunit beta-2 [K04537]
* GNB4 (129498348): guanine nucleotide-binding protein subunit beta-4 [K04538]
* GNB5 (129506463): guanine nucleotide-binding protein subunit beta-5 isoform X1 [K04539]
* GNG3 (129501173): guanine nucleotide-binding protein G(I)/G(S)/G(O) subunit gamma-3 [K04540]
* GNG4 (129499161): guanine nucleotide-binding protein G(I)/G(S)/G(O) subunit gamma-4 isoform X1 [K04541]
* GNG5 (129520219): guanine nucleotide-binding protein G(I)/G(S)/G(O) subunit gamma-5 [K04542]
* 129520847: guanine nucleotide-binding protein G(I)/G(S)/G(O) subunit gamma-5-like [K04542]
* GNG7 (129522362): guanine nucleotide-binding protein G(I)/G(S)/G(O) subunit gamma-7 [K04543]
* GNG8 (129499702): guanine nucleotide-binding protein G(I)/G(S)/G(O) subunit gamma-8 [K04544]
* GNG10 (129494664): guanine nucleotide-binding protein G(I)/G(S)/G(O) subunit gamma-10 [K04545]
* GNG11 (129498223): guanine nucleotide-binding protein G(I)/G(S)/G(O) subunit gamma-11 [K04546]
* GNG13 (129519415): guanine nucleotide-binding protein G(I)/G(S)/G(O) subunit gamma-13 [K04547]
* GNGT1 (129498294): guanine nucleotide-binding protein G(T) subunit gamma-T1 [K04548]
* GNGT2 (129512848): guanine nucleotide-binding protein G(I)/G(S)/G(O) subunit gamma-T2 [K04549]
* GABBR2 (129494520): gamma-aminobutyric acid type B receptor subunit 2 [K04615]
* GNAI1 (129494269): guanine nucleotide-binding protein G(i) subunit alpha-1 [K04630]
* GNAI3 (129519569): guanine nucleotide-binding protein G(i) subunit alpha-3 [K04630]
* GNAI2 (129522106): guanine nucleotide-binding protein G(i) subunit alpha-2 [K04630]
* GNAS (129497792): guanine nucleotide-binding protein G(s) subunit alpha isoforms XLas isoform X1 [K04632]
* 129497848: guanine nucleotide-binding protein G(s) subunit alpha [K04632]
* 129512833: guanine nucleotide-binding protein G(s) subunit alpha [K04632]
* CACNA1B (129515558): voltage-dependent N-type calcium channel subunit alpha-1B [K04849]
* KCNJ3 (129498792): G protein-activated inward rectifier potassium channel 1 isoform X1 [K04997]
* KCNJ5 (129497495): G protein-activated inward rectifier potassium channel 4 [K04999]
* KCNJ6 (129501980): G protein-activated inward rectifier potassium channel 2 isoform X1 [K05000]
* KCNJ9 (129515270): G protein-activated inward rectifier potassium channel 3 [K05002]
* GABRA1 (129509634): gamma-aminobutyric acid receptor subunit alpha-1 [K05175]
* GABRA6 (129509772): gamma-aminobutyric acid receptor subunit alpha-6 [K05175]
* GABRA5 (129510385): gamma-aminobutyric acid receptor subunit alpha-5 [K05175]
* GABRA3 (129518493): gamma-aminobutyric acid receptor subunit alpha-3 isoform X1 [K05175]
* GABRA4 (129518942): gamma-aminobutyric acid receptor subunit alpha-4 isoform X1 [K05175]
* GABRA2 (129519943): gamma-aminobutyric acid receptor subunit alpha-2 isoform X1 [K05175]
* GABRB2 (129509631): gamma-aminobutyric acid receptor subunit beta-2 [K05181]
* GABRB3 (129510508): gamma-aminobutyric acid receptor subunit beta-3 isoform X1 [K05181]
* GABRB1 (129520639): gamma-aminobutyric acid receptor subunit beta-1 isoform X1 [K05181]
* GABRD (129497728): gamma-aminobutyric acid receptor subunit delta [K05184]
* GABRE (129518490): gamma-aminobutyric acid receptor subunit epsilon [K05185]
* GABRG2 (129509332): gamma-aminobutyric acid receptor subunit gamma-2 isoform X1 [K05186]
* GABRG3 (129510567): gamma-aminobutyric acid receptor subunit gamma-3 [K05186]
* GABRG1 (129519006): gamma-aminobutyric acid receptor subunit gamma-1 [K05186]
* GABRP (129509744): gamma-aminobutyric acid receptor subunit pi isoform X1 [K05189]
* GABRR3 (129503736): LOW QUALITY PROTEIN: gamma-aminobutyric acid receptor subunit rho-3 [K05190]
* GABRR1 (129512346): gamma-aminobutyric acid receptor subunit rho-1 [K05190]
* GABRR2 (129512927): gamma-aminobutyric acid receptor subunit rho-2 [K05190]
* GABRQ (129518135): gamma-aminobutyric acid receptor subunit theta [K05192]
* GNB3 (129503454): guanine nucleotide-binding protein G(I)/G(S)/G(T) subunit beta-3 [K07825]
* GNG2 (129496421): guanine nucleotide-binding protein G(I)/G(S)/G(O) subunit gamma-2 [K07826]
* 129515724: adenylate cyclase 1 [K08041; EC 4.6.1.1]
* 129516202: adenylate cyclase 1 [K08041; EC 4.6.1.1]
* ADCY2 (129498939): adenylate cyclase type 2 [K08042; EC 4.6.1.1]
* ADCY3 (129510932): adenylate cyclase type 3 [K08043; EC 4.6.1.1]
* ADCY4 (129499511): adenylate cyclase type 4 isoform X1 [K08044; EC 4.6.1.1]
* ADCY5 (129503910): adenylate cyclase type 5 [K08045; EC 4.6.1.1]
* ADCY6 (129517234): adenylate cyclase type 6 isoform X1 [K08046; EC 4.6.1.1]
* ADCY7 (129513386): adenylate cyclase type 7 isoform X1 [K08047; EC 4.6.1.1]
* ADCY8 (129502672): adenylate cyclase type 8 [K08048; EC 4.6.1.1]
* ADCY9 (129519450): adenylate cyclase type 9 [K08049; EC 4.6.1.1]
* GRK6 (129509920): G protein-coupled receptor kinase [K08291; EC 2.7.11.16]
* GRK4 (129510129): G protein-coupled receptor kinase [K08291; EC 2.7.11.16]
* GRK5 (129523388): G protein-coupled receptor kinase [K08291; EC 2.7.11.16]
* PDE4B (129497662): cAMP-specific 3',5'-cyclic phosphodiesterase 4B isoform X1 [K13293; EC 3.1.4.53]
* PDE4D (129513442): cAMP-specific 3',5'-cyclic phosphodiesterase 4D isoform X1 [K13293; EC 3.1.4.53]
* PDE4C (129521319): cAMP-specific 3',5'-cyclic phosphodiesterase 4C [K13293; EC 3.1.4.53]
* PDE4A (129522378): cAMP-specific 3',5'-cyclic phosphodiesterase 4A isoform X1 [K13293; EC 3.1.4.53]
* PDE3B (129505013): cGMP-inhibited 3',5'-cyclic phosphodiesterase 3B [K13296; EC 3.1.4.17]
* PDE11A (129498806): dual 3',5'-cyclic-AMP and -GMP phosphodiesterase 11A [K13298; EC 3.1.4.17, 3.1.4.35]
* PDE1A (129498957): dual specificity calcium/calmodulin-dependent 3',5'-cyclic nucleotide phosphodiesterase 1A isoform X1 [K13755; EC 3.1.4.17]
* PDE1C (129502839): dual specificity calcium/calmodulin-dependent 3',5'-cyclic nucleotide phosphodiesterase 1C isoform X1 [K13755; EC 3.1.4.17]
* PDE1B (129517403): dual specificity calcium/calmodulin-dependent 3',5'-cyclic nucleotide phosphodiesterase 1B isoform X1 [K13755; EC 3.1.4.17]
* SLC32A1 (129497302): vesicular inhibitory amino acid transporter [K15015]
* PDE2A (129506685): LOW QUALITY PROTEIN: cGMP-dependent 3',5'-cyclic phosphodiesterase [K18283; EC 3.1.4.17]
* PDE7A (129505261): high affinity cAMP-specific 3',5'-cyclic phosphodiesterase 7A isoform X1 [K18436; EC 3.1.4.53]
* PDE7B (129509289): cAMP-specific 3',5'-cyclic phosphodiesterase 7B isoform X1 [K18436; EC 3.1.4.53]
* PDE8A (129510246): high affinity cAMP-specific and IBMX-insensitive 3',5'-cyclic phosphodiesterase 8A isoform X1 [K18437; EC 3.1.4.53]
* PDE8B (129521078): high affinity cAMP-specific and IBMX-insensitive 3',5'-cyclic phosphodiesterase 8B isoform X1 [K18437; EC 3.1.4.53]
* PDE10A (129500774): cAMP and cAMP-inhibited cGMP 3',5'-cyclic phosphodiesterase 10A [K18438; EC 3.1.4.17, 3.1.4.35]
* PDE3A (129505625): cGMP-inhibited 3',5'-cyclic phosphodiesterase 3A isoform X1 [K19021; EC 3.1.4.17]
* PRKCB (129519978): protein kinase C beta type isoform X1 [K19662; EC 2.7.11.13]
* PRKCG (129500385): protein kinase C gamma type [K19663; EC 2.7.11.13]
